Organism: Rattus norvegicus (translated from human by orthology)
Evidence: text mining, prediction, high-throughput screens or automatic expansion of pathway diagrams; not curated as such by hand

Text-mined or predicted regulation:
- Transcription factors without a cited paper, each regulates transcription of [this gene product]: A0A8I5ZMQ8, E2f4, Egr1, Ets1, Foxa1, Foxp1, Gata3, Hnf4a, Runx1, Tfap2c [PAZAR, DoRothEA confidence D]; Max, Myc, Taf1 [ENCODE-proximal]

Target: A0A8I5ZWD2
Identifier: A0A8I5ZWD2